EMBL GEMs Megasphaera cerevisiae DSM 20462: Sulfur metabolism
Organism: Megasphaera cerevisiae DSM 20462
4 reactions.
The model file names no subsystems; reactions are grouped by the subsystem or pathway that their identifiers have in BiGG, VMH, KEGG or MetaCyc, so a group may be only a fragment of its pathway.

reaction | equation | compartment | EC | gene rule | PMID
MSULR: Metanesulfonate reductase  NADPH2 | 3 H2O + 3 NADP+ + Methanethiol <-> 4 H+ + Methanesulfonate + 3 NADPH | cytosol | 1.8.2.2 | - | -
PAPSSH | H2O + 3'-Phosphoadenylyl sulfate -> 2 H+ + Adenosine 3',5'-bisphosphate + Sulfate | cytosol | 3.6.2.2 | - | -
SULR2pp: Sulfite reductase (menaquinol) periplasmic | 3 Menaquinol 8 [cytosol] + 2 H+ [periplasm] + Sulfite [periplasm] -> 3 Menaquinone 8 [cytosol] + 3 H2O [periplasm] + Hydrogen sulfide [periplasm] | several | - | - | -
SULRi: Sulfite reductase (NADPH2) | 5 H+ + 3 NADPH + Sulfite -> 3 H2O + Hydrogen sulfide + 3 NADP+ | cytosol | 1.8.1.2 | - | -